A0A8I5ZL86
Organism: Rattus norvegicus (translated from human by orthology)
Evidence: text mining, prediction, high-throughput screens or automatic expansion of pathway diagrams; not curated as such by hand
Identifier: A0A8I5ZL86

Text-mined or predicted regulation:
- Transcription factors without a cited paper, each regulates transcription of A0A8I5ZL86: E2f2 [RegNetwork, TRED, DoRothEA confidence D]; E2f4, Ets1, Fos, Foxa1, Gata2, Mitf [PAZAR, DoRothEA confidence D]